Organism: Stachybotrys chartarum IBT 7711. Proteins placed by automatic annotation (unreviewed entries).

Sub-pathway: (S)-3-hydroxy-3-methylglutaryl-CoA from 3-isovaleryl-CoA
Step 2 of 3: methylcrotonoyl-CoA carboxylase (EC 6.4.1.4). Genes: S7711_00595 (A0A084ATU3)
  3-methylbut-2-enoyl-CoA + hydrogencarbonate + ATP = 3-methyl-(2E)-glutaconyl-CoA + ADP + phosphate + H(+) [RHEA:13589]

Pathway: L-leucine degradation (amino-acid degradation) in Stachybotrys chartarum IBT 7711.
